Pathway: Nucleotide excision repair - Candidatus Nitrotoga arctica
KEGG pathway narc03420
Organism: Candidatus Nitrotoga arctica (Prokaryotes > Bacteria > Betaproteobacteria > Nitrotoga)
The steps and any description are KEGG's general ones. This genome's genes are matched to them by orthology.
Class: Genetic Information Processing > Replication and repair

Nucleotide excision repair (NER) is a mechanism to recognize and repair bulky DNA damage caused by compounds, environmental carcinogens, and exposure to UV-light. In humans hereditary defects in the NER pathway are linked to at least three diseases: xeroderma pigmentosum (XP), Cockayne syndrome (CS), and trichothiodystrophy (TTD). The repair of damaged DNA involves at least 30 polypeptides within two different sub-pathways of NER known as transcription-coupled repair (TCR-NER) and global genome repair (GGR-NER). TCR refers to the expedited repair of lesions located in the actively transcribed strand of genes by RNA polymerase II (RNAP II). In GGR-NER the first step of damage recognition involves XPC-hHR23B complex together with XPE complex (in prokaryotes, uvrAB complex). The following steps of GGR-NER and TCR-NER are similar.

Genes
* mfd (NTG6680_2611): Transcription-repair-coupling factor [K03723; EC 5.6.2.4]
* uvrA (NTG6680_2868): excision nuclease subunit A [K03701]
* uvrB (NTG6680_1883): excision nuclease subunit B [K03702]
* uvrC (NTG6680_1964): excision nuclease subunit C [K03703]
* uvrD (NTG6680_0711): DNA helicase II [K03657; EC 5.6.2.4]
* polA (NTG6680_0154): DNA polymerase I [K02335; EC 2.7.7.7]
* ligA (NTG6680_1588): DNA ligase [K01972; EC 6.5.1.2]
